UDP-alpha-D-glucuronate biosynthesis in Corynebacterium timonense

Class: Nucleotide-sugar biosynthesis. Proteins placed by automatic annotation (unreviewed entries).

Sub-pathway: UDP-alpha-D-glucuronate from UDP-alpha-D-glucose
Step 1 of 1: UDP-glucose 6-dehydrogenase (EC 1.1.1.22). Genes: SAMN04488539_2484 (A0A1H1VDM9)
  UDP-alpha-D-glucose + 2 NAD(+) + H2O = UDP-alpha-D-glucuronate + 2 NADH + 3 H(+) [RHEA:23596]
